RNA biosynthesis > transcriptional regulation > Homeobox  transcription factor superfamily > transcription factor (KNOX)
Ceratophyllum demersum, MapMan bin assignment (PLAZA 5.0)

Identifier: 15.5.3.4
Parent bin: RNA biosynthesis > transcriptional regulation > Homeobox  transcription factor superfamily

Genes assigned to this bin (12):
- CDE02G3223
- CDE01G0469
- CDE11G1006
- CDE07G0209
- CDE06G2668
- CDE11G0101
- CDE04G0701
- CDE06G2022
- CDE03G0178
- CDE06G2180
- CDE05G2442
- CDE02G1848
